Pathway: Phenylalanine, tyrosine and tryptophan biosynthesis - Kingella potus
KEGG pathway kpot00400
Organism: Kingella potus (Prokaryotes > Bacteria > Betaproteobacteria > Kingella)
Projected from a reference pathway through KEGG orthologs, so not all of it need apply to this organism.
Class: Metabolism > Amino acid metabolism

Shikimate pathway, phosphoenolpyruvate + erythrose-4P => chorismate (module M00022, partly present)
(1) Phosphoenolpyruvate + D-Erythrose 4-phosphate => 2-Dehydro-3-deoxy-D-arabino-heptonate 7-phosphate. Reaction R01826. No gene is listed for this step.
(2) 2-Dehydro-3-deoxy-D-arabino-heptonate 7-phosphate => 3-Dehydroquinate. 2-Dehydro-3-deoxy-D-arabino-heptonate 7-phosphate <=> 3-Dehydroquinate + Orthophosphate (R03083, EC 4.2.3.4). Catalysed by 3-dehydroquinate synthase: aroB (LVJ84_02675).
(3) 3-Dehydroquinate <=> 3-Dehydroshikimate. 3-Dehydroquinate <=> 3-Dehydroshikimate + H2O (R03084, EC 4.2.1.10). Catalysed by 3-dehydroquinate dehydratase II: aroQ (LVJ84_12215).
(4) 3-Dehydroshikimate <=> Shikimate. Shikimate + NADP+ <=> 3-Dehydroshikimate + NADPH + H+ (R02413, EC 1.1.1.25). Catalysed by shikimate dehydrogenase: aroE (LVJ84_01460).
(5) Shikimate => Shikimate 3-phosphate. Reaction R02412. No gene is listed for this step.
(6) Shikimate 3-phosphate <=> 5-O-(1-Carboxyvinyl)-3-phosphoshikimate. Reaction R03460. No gene is listed for this step.
(7) 5-O-(1-Carboxyvinyl)-3-phosphoshikimate => Chorismate. 5-O-(1-Carboxyvinyl)-3-phosphoshikimate <=> Chorismate + Orthophosphate (R01714, EC 4.2.3.5). Catalysed by chorismate synthase: aroC (LVJ84_06020).

Tyrosine biosynthesis, chorismate => HPP => tyrosine (module M00025, partly present)
(1) Chorismate <=> Prephenate (R01715, EC 5.4.99.5). Catalysed by chorismate mutase / prephenate dehydratase: pheA (LVJ84_04975).
(2) Prephenate <=> 3-(4-Hydroxyphenyl)pyruvate. Prephenate + NAD+ <=> 3-(4-Hydroxyphenyl)pyruvate + CO2 + NADH + H+ (R01728, EC 1.3.1.12). Catalysed by prephenate dehydrogenase: LVJ84_02045.
(3) 3-(4-Hydroxyphenyl)pyruvate <=> L-Tyrosine. L-Tyrosine + 2-Oxoglutarate <=> 3-(4-Hydroxyphenyl)pyruvate + L-Glutamate (R00734, EC 2.6.1.1, 2.6.1.9). Catalysed by aspartate aminotransferase: LVJ84_07785; histidinol-phosphate aminotransferase: hisC (LVJ84_08600).

Further reactions
* Chorismate => Anthranilate. Chorismate + Ammonia <=> Anthranilate + Pyruvate + H2O (R00985, EC 4.1.3.27). Catalysed by anthranilate synthase component I: trpE (LVJ84_05165); anthranilate synthase component II: LVJ84_05995.
* Chorismate => Anthranilate. Chorismate + L-Glutamine <=> Anthranilate + Pyruvate + L-Glutamate (R00986, EC 4.1.3.27). Catalysed by anthranilate synthase component I: trpE; anthranilate synthase component II: LVJ84_05995.
* 1-(2-Carboxyphenylamino)-1-deoxy-D-ribulose 5-phosphate <=> Indoleglycerol phosphate. 1-(2-Carboxyphenylamino)-1-deoxy-D-ribulose 5-phosphate <=> Indoleglycerol phosphate + CO2 + H2O (R03508, EC 4.1.1.48). Catalysed by indole-3-glycerol phosphate synthase: trpC (LVJ84_13530).
* Prephenate => Phenylpyruvate. Prephenate <=> Phenylpyruvate + H2O + CO2 (R01373, EC 4.2.1.51). Catalysed by chorismate mutase / prephenate dehydratase: pheA.
* Phenylpyruvate <=> L-Phenylalanine. L-Phenylalanine + 2-Oxoglutarate <=> Phenylpyruvate + L-Glutamate (R00694, EC 2.6.1.1, 2.6.1.9). Catalysed by aspartate aminotransferase: LVJ84_07785; histidinol-phosphate aminotransferase: hisC.
* L-Arogenate => L-Phenylalanine. L-Arogenate <=> L-Phenylalanine + H2O + CO2 (R00691, EC 4.2.1.51). Catalysed by chorismate mutase / prephenate dehydratase: pheA.
